Pathway: Protein export - Eptesicus fuscus (big brown bat)
KEGG pathway efus03060
Organism: Eptesicus fuscus (big brown bat) (Eukaryotes > Animals > Mammals > Chiroptera)
Derived from the reference map by orthology, which does not show that the pathway is active here.
Class: Genetic Information Processing > Folding, sorting and degradation

[Genes]
- GET3 (103301018): ATPase GET3 isoform X1 [K01551; EC 7.3.2.7, 7.3.-.-]
- SRP19 (103288786): signal recognition particle subunit SRP19 [K03105]
- SRP68 (103298269): signal recognition particle subunit SRP68 [K03107]
- SRP72 (103284982): signal recognition particle subunit SRP72 [K03108]
- 103285930: signal recognition particle subunit SRP9 [K03109]
- SRP9 (103293447): signal recognition particle subunit SRP9 [K03109]
- OXA1L (103301554): YidC/Oxa1 family membrane protein insertase [K03217]
- SEC61G (103291182): protein transport protein Sec61 subunit gamma [K07342]
- 103291386: protein transport protein Sec61 subunit gamma-like [K07342]
- 114227019: LOW QUALITY PROTEIN: protein transport protein Sec61 subunit gamma-like [K07342]
- 103286090: protein transport protein Sec61 subunit beta-like [K09481]
- SEC61B (103286581): protein transport protein Sec61 subunit beta [K09481]
- 129149264: protein transport protein Sec61 subunit beta-like [K09481]
- HSPA5 (103298516): endoplasmic reticulum chaperone BiP [K09490; EC 5.6.1.10]
- SEC63 (103299341): translocation protein SEC63 [K09540]
- IMMP1L (103292689): mitochondrial inner membrane protease subunit 1 [K09647; EC 3.4.21.-]
- IMMP2L (103294290): mitochondrial inner membrane protease subunit 2 [K09648; EC 3.4.21.-]
- SEC61A2 (103294061): protein transport protein Sec61 subunit alpha isoform X1 [K10956]
- SEC61A1 (103302338): protein transport protein Sec61 subunit alpha [K10956]
- SRPRB (103296454): signal recognition particle receptor subunit beta [K12272]
- SEC62 (103286721): translocation protein SEC62 [K12275]
- SPCS1 (103299371): signal peptidase complex subunit 1 [K12946; EC 3.4.-.-]
- SPCS2 (103293597): signal peptidase complex subunit 2 [K12947; EC 3.4.-.-]
- SPCS3 (129150017): signal peptidase complex subunit 3 [K12948; EC 3.4.-.-]
- SEC11C (103293283): signal peptidase complex catalytic subunit SEC11C isoform X1 [K13280; EC 3.4.21.89]
- SEC11A (103302993): signal peptidase complex catalytic subunit SEC11A isoform X2 [K13280; EC 3.4.21.89]
- SRPRA (103286932): signal recognition particle receptor subunit alpha [K13431]
- SGTA (103294260): small glutamine-rich tetratricopeptide repeat-containing protein alpha [K16365]
- GET1 (103289810): guided entry of tail-anchored proteins factor 1 isoform X1 [K22384]
- GET4 (103299168): Golgi to ER traffic protein 4 homolog isoform X1 [K23387]
- UBL4A (103302235): ubiquitin-like protein 4A [K23388]
- BAG6 (103300535): large proline-rich protein BAG6 [K23390]
- TMEM208 (103284572): SRP-independent targeting protein 2 [K27164]
